One subsystem of EMBL GEMs Alkalibacterium gilvum DSM 25751, a genome-scale metabolic model of Alkalibacterium gilvum DSM 25751: 3 reactions and 2 genes.
The model file names no subsystems; reactions are grouped by the subsystem or pathway that their identifiers have in BiGG, VMH, KEGG or MetaCyc, so a group may be only a fragment of its pathway.

1. Pyrimidine-nucleoside phosphorylase (cytosine), EC 2.4.2.2
   Cytosine + Alpha-D-Ribose 1-phosphate -> Cytidine + Phosphate  (cytosol)
   Genes: WP_091635622.1

2. ITP:cytidine 5'-phosphotransferase, EC 2.7.1.48
   Cytidine + ITP -> CMP + H+ + IDP  (cytosol)
   Genes: WP_091635510.1

3. Uridine kinase (ITP:Uridine), EC 2.7.1.48
   ITP + Uridine -> H+ + IDP + UMP  (cytosol)
   Genes: WP_091635510.1

Genes: WP_091635510.1, WP_091635622.1

Subsystem: Pyrimidine metabolism